Cell cycle organisation > mitosis and meiosis > meiotic recombination > meiotic crossover > class I interference-sensitive crossover pathway > SHOC1-PTD heterodimer > endonuclease component SHOC1/ZIP2
Utricularia gibba, MapMan bin assignment (PLAZA 5.0)

Identifier: 13.3.5.5.1.4.2
Parent bin: Cell cycle organisation > mitosis and meiosis > meiotic recombination > meiotic crossover > class I interference-sensitive crossover pathway > SHOC1-PTD heterodimer

Genes assigned to this bin (1):
- unitig_37.g12526
